UMP biosynthesis via de novo pathway in Commensalibacter papalotli (ex Servin-Garciduenas et al. 2014)

Class: Pyrimidine metabolism. Proteins placed by automatic annotation (unreviewed entries).

Sub-pathway: (S)-dihydroorotate from bicarbonate
Step 1 of 3: carbamoyl-phosphate synthase (glutamine-hydrolyzing) (EC 6.3.5.5); glutaminase (EC 3.5.1.2). Genes: carA (COMX_00715, W7DLQ4)
  hydrogencarbonate + L-glutamine + 2 ATP + H2O = carbamoyl phosphate + L-glutamate + 2 ADP + phosphate + 2 H(+) [RHEA:18633]
  L-glutamine + H2O = L-glutamate + NH4(+) [RHEA:15889]
Step 1 of 3: carbamoyl-phosphate synthase (glutamine-hydrolyzing) (EC 6.3.5.5); carbamoyl-phosphate synthase (ammonia) (EC 6.3.4.16). Genes: carB (COMX_00710, W7E572)
  hydrogencarbonate + L-glutamine + 2 ATP + H2O = carbamoyl phosphate + L-glutamate + 2 ADP + phosphate + 2 H(+) [RHEA:18633]
  hydrogencarbonate + NH4(+) + 2 ATP = carbamoyl phosphate + 2 ADP + phosphate + 2 H(+) [RHEA:18029]
Step 2 of 3: aspartate carbamoyltransferase (EC 2.1.3.2). Genes: pyrB (COMX_01310, W7E5I6)
  carbamoyl phosphate + L-aspartate = N-carbamoyl-L-aspartate + phosphate + H(+) [RHEA:20013]

Sub-pathway: orotate from (S)-dihydroorotate (quinone route)
Step 1 of 1: dihydroorotate dehydrogenase (quinone) (EC 1.3.5.2). Genes: COMX_01685 (W7E0D7)
  (S)-dihydroorotate + a quinone = orotate + a quinol [RHEA:30187]

Sub-pathway: UMP from orotate
Step 1 of 2: orotate phosphoribosyltransferase (EC 2.4.2.10). Genes: pyrE (COMX_00265, W7DLK4)
  orotidine 5'-phosphate + diphosphate = orotate + 5-phospho-alpha-D-ribose 1-diphosphate [RHEA:10380]
Step 2 of 2: orotidine-5'-phosphate decarboxylase (EC 4.1.1.23). Genes: pyrF (COMX_07130, W7DK82)
  orotidine 5'-phosphate + H(+) = UMP + CO2 [RHEA:11596]

Not placed at a step:
Other members. Genes: COMX_08740 (W7DT13), COMX_05095 (W7E224)
